FAD biosynthesis in Veillonella denticariosi JCM 15641

Class: Cofactor biosynthesis. Proteins placed by automatic annotation (unreviewed entries).

Sub-pathway: FAD from FMN
Step 1 of 1: FAD synthase (EC 2.7.7.2); riboflavin kinase (EC 2.7.1.26). Genes: VEHSUH05_06340 (A0A2S7Z6Q9)
  FMN + ATP + H(+) = FAD + diphosphate [RHEA:17237]
  riboflavin + ATP = FMN + ADP + H(+) [RHEA:14357]
